Propanoyl-CoA degradation in Alteraurantiacibacter aestuarii

Class: Metabolic intermediate metabolism. Proteins placed by automatic annotation (unreviewed entries).

Sub-pathway: succinyl-CoA from propanoyl-CoA
Step 1 of 3: propionyl-CoA carboxylase (EC 6.4.1.3). Genes: GRI32_04655 (A0A844ZLN9)
  propanoyl-CoA + hydrogencarbonate + ATP = (S)-methylmalonyl-CoA + ADP + phosphate + H(+) [RHEA:23720]
